D-alanine biosynthesis in Natranaerobius trueperi

Class: Amino-acid biosynthesis. Proteins placed by automatic annotation (unreviewed entries).

Sub-pathway: D-alanine from L-alanine
Step 1 of 1: alanine racemase (EC 5.1.1.1). Genes: CDO51_12085 (A0A226BWX4)
  L-alanine = D-alanine [RHEA:20249]
